Peptidoglycan biosynthesis in Thiocapsa roseopersicina

Class: Cell wall biogenesis. Proteins placed by automatic annotation (unreviewed entries).

Member: D-alanine--D-alanine ligase (EC 6.3.2.4). Genes: ddl (SAMN05421783_113107, A0A1H2YP07)
  2 D-alanine + ATP = D-alanyl-D-alanine + ADP + phosphate + H(+) [RHEA:11224]
Member: UDP-N-acetylmuramate dehydrogenase (EC 1.3.1.98). Genes: murB (SAMN05421783_113108, A0A1H2YNQ7)
  UDP-N-acetyl-alpha-D-muramate + NADP(+) = UDP-N-acetyl-3-O-(1-carboxyvinyl)-alpha-D-glucosamine + NADPH + H(+) [RHEA:12248]
Member: glutamate racemase (EC 5.1.1.3). Genes: murI (SAMN05421783_1136, A0A1H2YGV6)
  L-glutamate = D-glutamate [RHEA:12813]
Member: UDP-N-acetylmuramoyl-L-alanine--D-glutamate ligase (EC 6.3.2.9). Genes: murD (SAMN05421783_113112, A0A1H2YPN0)
  UDP-N-acetyl-alpha-D-muramoyl-L-alanine + D-glutamate + ATP = UDP-N-acetyl-alpha-D-muramoyl-L-alanyl-D-glutamate + ADP + phosphate + H(+) [RHEA:16429]
Member: UDP-N-acetylglucosamine 1-carboxyvinyltransferase (EC 2.5.1.7). Genes: murA (SAMN05421783_110115, A0A1H2XB62)
  phosphoenolpyruvate + UDP-N-acetyl-alpha-D-glucosamine = UDP-N-acetyl-3-O-(1-carboxyvinyl)-alpha-D-glucosamine + phosphate [RHEA:18681]
Member: UDP-N-acetylmuramate--L-alanine ligase (EC 6.3.2.8). Genes: murC (SAMN05421783_113109, A0A1H2YNU0)
  UDP-N-acetyl-alpha-D-muramate + L-alanine + ATP = UDP-N-acetyl-alpha-D-muramoyl-L-alanine + ADP + phosphate + H(+) [RHEA:23372]
Member: peptidoglycan glycosyltransferase (EC 2.4.99.28). Genes: SAMN05421783_103260 (A0A1H2T205), mtgA (SAMN05421783_104155, A0A1H2TUJ9), SAMN05421783_104208 (A0A1H2TWR3), ftsW (SAMN05421783_113111, A0A1H2YP92), SAMN05421783_114103 (A0A1H2Z4J0), SAMN05421783_12637 (A0A1H3BR32), mtgA (SAMN05421783_12835, A0A1H3C097), mrdB (SAMN05421783_13920, A0A1H3CXI4)
  [GlcNAc-(1->4)-Mur2Ac(oyl-L-Ala-gamma-D-Glu-L-Lys-D-Ala-D-Ala)](n)-di-trans,octa-cis-undecaprenyl diphosphate + beta-D-GlcNAc-(1->4)-Mur2Ac(oyl-L-Ala-gamma-D-Glu-L-Lys-D-Ala-D-Ala)-di-trans,octa-cis-undecaprenyl diphosphate = [GlcNAc-(1->4)-Mur2Ac(oyl-L-Ala-gamma-D-Glu-L-Lys-D-Ala-D-Ala)](n+1)-di-trans,octa-cis-undecaprenyl diphosphate + di-trans,octa-cis-undecaprenyl diphosphate + H(+) [RHEA:23708]
Member: UDP-N-acetylmuramoyl-tripeptide--D-alanyl-D-alanine ligase (EC 6.3.2.10). Genes: murF (SAMN05421783_113114, A0A1H2YP72)
  D-alanyl-D-alanine + UDP-N-acetyl-alpha-D-muramoyl-L-alanyl-gamma-D-glutamyl-meso-2,6-diaminopimelate + ATP = UDP-N-acetyl-alpha-D-muramoyl-L-alanyl-gamma-D-glutamyl-meso-2,6-diaminopimeloyl-D-alanyl-D-alanine + ADP + phosphate + H(+) [RHEA:28374]
Member: phospho-N-acetylmuramoyl-pentapeptide-transferase (EC 2.7.8.13). Genes: mraY (SAMN05421783_113113, A0A1H2YP21)
  UDP-N-acetyl-alpha-D-muramoyl-L-alanyl-gamma-D-glutamyl-meso-2,6-diaminopimeloyl-D-alanyl-D-alanine + di-trans,octa-cis-undecaprenyl phosphate = di-trans,octa-cis-undecaprenyl diphospho-N-acetyl-alpha-D-muramoyl-L-alanyl-D-glutamyl-meso-2,6-diaminopimeloyl-D-alanyl-D-alanine + UMP [RHEA:28386]
Member: undecaprenyldiphospho-muramoylpentapeptide beta-N-acetylglucosaminyltransferase (EC 2.4.1.227). Genes: murG (SAMN05421783_113110, A0A1H2YNQ3)
  di-trans,octa-cis-undecaprenyl diphospho-N-acetyl-alpha-D-muramoyl-L-alanyl-D-glutamyl-meso-2,6-diaminopimeloyl-D-alanyl-D-alanine + UDP-N-acetyl-alpha-D-glucosamine = di-trans,octa-cis-undecaprenyl diphospho-[N-acetyl-alpha-D-glucosaminyl-(1->4)]-N-acetyl-alpha-D-muramoyl-L-alanyl-D-glutamyl-meso-2,6-diaminopimeloyl-D-alanyl-D-alanine + UDP + H(+) [RHEA:31227]
Other members. Genes: murJ (SAMN05421783_10136, A0A1H2Q0E5), SAMN05421783_10182 (A0A1H2Q3P4), SAMN05421783_101286 (A0A1H2QJK4), SAMN05421783_101455 (A0A1H2QZ09), SAMN05421783_10480 (A0A1H2TND9), SAMN05421783_1055 (A0A1H2U7R1), SAMN05421783_105174 (A0A1H2ULV5), SAMN05421783_10946 (A0A1H2WNP0), ftsI (SAMN05421783_113116, A0A1H2YPR3), SAMN05421783_11439 (A0A1H2YZP0), SAMN05421783_12630 (A0A1H3BSJ2), SAMN05421783_12915 (A0A1H3C171), SAMN05421783_13627 (A0A1H3CPQ1), mrdA (SAMN05421783_13919, A0A1H3CXI9)
